Pyruvate fermentation to lactate in Halapricum desulfuricans

Class: Fermentation. Proteins placed by automatic annotation (unreviewed entries).

Sub-pathway: (S)-lactate from pyruvate
Step 1 of 1: L-lactate dehydrogenase (EC 1.1.1.27). Genes: ldh (HSR122_2973, A0A897NCH3), ldh (HSEST_0048, A0A897NMX9)
  (S)-lactate + NAD(+) = pyruvate + NADH + H(+) [RHEA:23444]
